1-deoxy-D-xylulose 5-phosphate biosynthesis in Pseudidiomarina halophila

Class: Metabolic intermediate biosynthesis. Proteins placed by automatic annotation (unreviewed entries).

Sub-pathway: 1-deoxy-D-xylulose 5-phosphate from D-glyceraldehyde 3-phosphate and pyruvate
Step 1 of 1: 1-deoxy-D-xylulose-5-phosphate synthase (EC 2.2.1.7). Genes: dxs (CWI69_11395, A0A432XSE0)
  D-glyceraldehyde 3-phosphate + pyruvate + H(+) = 1-deoxy-D-xylulose 5-phosphate + CO2 [RHEA:12605]
